One subsystem of AGORA2 Halococcus morrhuae DSM1307, a genome-scale metabolic model of Halococcus morrhuae DSM1307, version 2.01: 7 reactions and 13 genes.
Reactions are grouped by the subsystem they have in other AGORA2 strains.

reaction | equation | compartment | EC | gene rule | PMID
Alanine glyoxylate aminotransferase (irreversible) | L-alanine + glyoxylate -> Glycine + Pyruvate | cytoplasm | 2.6.1.44 | g.224181.CDS.1661 and g.224181.CDS.1661 | -
ala-L[c]:3-oxopropanoate aminotransferase | 2-methyl-3-oxopropanoate + L-alanine <-> (S)-3-aminoisobutyric acid + Pyruvate | cytoplasm | 2.6.1.18 | g.224181.CDS.2495 | -
N-Acetyl-L-Aspartate Amidohydrolase | N-acetyl-L-aspartate(2-) + H2O -> Acetate + L-aspartate | cytoplasm | 3.5.1.15 | g.224181.CDS.819 | -
Argininosuccinate Synthase | L-aspartate + ATP + L-citrulline -> AMP + N(omega)-(L-Arginino)succinate + H+ + Diphosphate | cytoplasm | 6.3.4.5 | g.224181.CDS.1480 | -
Argininosuccinate Lyase | N(omega)-(L-Arginino)succinate <-> L-arginine + Fumarate | cytoplasm | 4.3.2.1 | g.224181.CDS.1625 | -
Aspartate Transaminase | 2-Oxoglutarate + L-aspartate <-> L-glutamate + Oxaloacetate | cytoplasm | 2.6.1.1 | g.224181.CDS.230 or g.224181.CDS.1173 or g.224181.CDS.1803 or g.224181.CDS.2693 or g.224181.CDS.2758 or g.224181.CDS.744 | -
L-Asparagine Amidohydrolase / Cyanoamino Acid Metabolism / Nitrogen Metabolism Ec:3.5.1.1 Ec:3.5.1.38 | L-asparagine + H2O -> L-aspartate + Ammonium | cytoplasm | 3.5.1.38 | g.224181.CDS.586 or g.224181.CDS.2131 | -

Subsystem: Alanine and aspartate metabolism